# alpha-Linolenic acid metabolism - Betaproteobacteria bacterium GR16-43
KEGG pathway beba00592
Organism: Betaproteobacteria bacterium GR16-43 (Prokaryotes > Bacteria > Betaproteobacteria > unclassified Betaproteobacteria)
Derived from the reference map by orthology, which does not show that the pathway is active here.
Class: Metabolism > Lipid metabolism

Reactions
- 3-Oxo-OPC8-CoA => OPC6-CoA. OPC6-CoA + Acetyl-CoA <=> CoA + 3-Oxo-OPC8-CoA (R07891, EC 2.3.1.16). Catalysed by acetyl-CoA acyltransferase: BWI17_00960, BWI17_04635.
- 3-Oxo-OPC6-CoA => OPC4-CoA. OPC4-CoA + Acetyl-CoA <=> CoA + 3-Oxo-OPC6-CoA (R07895, EC 2.3.1.16). Catalysed by acetyl-CoA acyltransferase: BWI17_00960, BWI17_04635.
- 3-Oxo-OPC4-CoA => (+)-7-Isojasmonic acid CoA. (+)-7-Isojasmonic acid CoA + Acetyl-CoA <=> CoA + 3-Oxo-OPC4-CoA (R07899, EC 2.3.1.16). Catalysed by acetyl-CoA acyltransferase: BWI17_00960, BWI17_04635.
